Organism: Frateuria aurantia DSM 6220. Proteins placed by automatic annotation (unreviewed entries).

Member: tRNA (guanine(46)-N(7))-methyltransferase (EC 2.1.1.33). Genes: trmB (Fraau_3149, H8L0H8)
  guanosine(46) in tRNA + S-adenosyl-L-methionine = N(7)-methylguanosine(46) in tRNA + S-adenosyl-L-homocysteine [RHEA:42708]

Pathway: N(7)-methylguanine-tRNA biosynthesis (trna modification) in Frateuria aurantia DSM 6220.
